Phosphotransferase system (PTS) - Actinobacillus arthritidis
KEGG pathway aart02060
Organism: Actinobacillus arthritidis (Prokaryotes > Bacteria > other Gammaproteobacteria > Actinobacillus)
Projected from a reference pathway through KEGG orthologs, so not all of it need apply to this organism.
Class: Environmental Information Processing > Membrane transport

The phosphoenolpyruvate (PEP)-dependent phosphotransferase system (PTS) is a major mechanism used by bacteria for uptake of carbohydrates, particularly hexoses, hexitols, and disaccharides, where the source of energy is from PEP. The PTS consists of two general components, enzyme I (EI) and histidine phosphocarrier protein (HPr), and of membrane-bound sugar specific permeases (enzymes II). Each enzyme II (EII) complex consists of one or two hydrophobic integral membrane domains (domains C and D) and two hydrophilic domains (domains A and B). EII complexes may exist as distinct proteins or as a single multidomain protein. The PTS catalyzes the uptake of carbohydrates and their conversion into their respective phosphoesters during transport. There are four successive phosphoryl transfers in the PTS. Initial autophosphorylation of EI, using PEP as a substrate, is followed by transfer of the phosphoryl group from EI to HPr. EIIA catalyzes the self-phosphoryl transfer from HPr after which the phosphoryl group is transferred to histidine or cysteine residues of EIIB. The sugar is transported through the membrane-bound EIIC and is phosphorylated by the appropriate sugar-specific EIIB.

[Interactions and regulation (reference wiring, genes placed by orthology)]
D-Glucose is linked to crr (relation type not given).
crr is linked to D-Glucose 6-phosphate (relation type not given).
NYR89_06950 [ptsH] activates crr, NYR89_06935 [scrA], the complex of manZ/NYR89_10395 [manZ] + NYR89_10400 [manY] + NYR89_09025 [manX], srlB and the complex of NYR89_08690 [ulaA] + NYR89_09105 [ulaC]/NYR89_09255 [ulaC] + NYR89_08685 [ulaB]/NYR89_09110 [ulaB] by phosphorylation.
The complex of manZ/NYR89_10395 [manZ] + NYR89_10400 [manY] + NYR89_09025 [manX] is linked to D-Mannose 6-phosphate (relation type not given).
crr is linked to Maltose 6'-phosphate/D-Glucose 6-phosphate (relation type not given).
NYR89_06935 [scrA] is linked to Sucrose 6-phosphate (relation type not given).
crr is linked to Arbutin 6-phosphate/Salicin 6-phosphate/6-Phospho-beta-D-glucosyl-(1,4)-D-glucose (relation type not given).
crr is linked to N-Acetylmuramic acid 6-phosphate (relation type not given).
crr is linked to alpha,alpha'-Trehalose 6-phosphate (relation type not given).
srlB is linked to Sorbitol 6-phosphate (relation type not given).
The complex of NYR89_08690 [ulaA] + NYR89_09105 [ulaC]/NYR89_09255 [ulaC] + NYR89_08685 [ulaB]/NYR89_09110 [ulaB] is linked to L-Ascorbate 6-phosphate (relation type not given).
D-Mannose is linked to the complex of manZ/NYR89_10395 [manZ] + NYR89_10400 [manY] + NYR89_09025 [manX] (relation type not given).
fruK is linked to beta-D-Fructose 1,6-bisphosphate (relation type not given).
Maltose/D-Glucose is linked to crr (relation type not given).
Sucrose is linked to NYR89_06935 [scrA] (relation type not given).
Arbutin/Salicin/Cellobiose is linked to crr (relation type not given).
Nitrogen is linked to NYR89_02245 [ptsN] (relation type not given).
alpha,alpha-Trehalose is linked to crr (relation type not given).
N-Acetylmuramate is linked to crr (relation type not given).
D-Sorbitol is linked to srlB (relation type not given).
Ascorbate is linked to the complex of NYR89_08690 [ulaA] + NYR89_09105 [ulaC]/NYR89_09255 [ulaC] + NYR89_08685 [ulaB]/NYR89_09110 [ulaB] (relation type not given).

[Genes]
NYR89_06950: HPr family phosphocarrier protein [K02784]
crr (NYR89_06960): PTS glucose transporter subunit IIA [K02777; EC 2.7.1.-]
NYR89_06935: sucrose-specific PTS transporter subunit IIBC [K02810; EC 2.7.1.211]
NYR89_09025: mannose/fructose/sorbose PTS transporter subunit IIA [K02794; EC 2.7.1.191]
NYR89_10400: PTS mannose/fructose/sorbose transporter subunit IIC [K02795]
manZ (NYR89_09015): PTS mannose transporter subunit IID [K02796]
NYR89_10395: PTS mannose transporter subunit IID [K02796]
srlB (NYR89_00715): PTS glucitol/sorbitol transporter subunit IIA [K02781; EC 2.7.1.198]
NYR89_09105: PTS sugar transporter subunit IIA [K02821; EC 2.7.1.194]
NYR89_09255: PTS sugar transporter subunit IIA [K02821; EC 2.7.1.194]
NYR89_08685: PTS sugar transporter subunit IIB [K02822; EC 2.7.1.194]
NYR89_09110: PTS ascorbate-specific subunit IIBC [K02822; EC 2.7.1.194]
NYR89_08690: PTS ascorbate transporter subunit IIC [K03475]
fruK (NYR89_02290): 1-phosphofructokinase [K00882; EC 2.7.1.56]
NYR89_02245: PTS sugar transporter subunit IIA [K02806; EC 2.7.1.-]
